One subsystem of EMBL GEMs Jatrophihabitans endophyticus DSM 45627, a genome-scale metabolic model of Jatrophihabitans endophyticus DSM 45627: 3 reactions and 5 genes.
The model file names no subsystems; reactions are grouped by the subsystem or pathway that their identifiers have in BiGG, VMH, KEGG or MetaCyc, so a group may be only a fragment of its pathway.

- D-Glyceraldehyde + H+ + Nicotinamide adenine dinucleotide phosphate - reduced → Glycerol + Nicotinamide adenine dinucleotide phosphate in the cytosol. Alcohol dehydrogenase  glycerol  NADP (EC 1.1.1.72), encoded by WP_073386020.1 or WP_073390652.1.
- ATP + Dihydroxyacetone → ADP + Dihydroxyacetone phosphate + H+ in the cytosol. Dihydroxyacetone kinase (EC 2.7.1.29), encoded by WP_073388172.1.
- D-Glyceraldehyde + H2O + Nicotinamide adenine dinucleotide → (R)-Glycerate + 2 H+ + Nicotinamide adenine dinucleotide - reduced in the cytosol. D-Glyceraldehyde dehydrogenase (EC 1.2.1.3), encoded by WP_073385525.1 or WP_073387282.1.

Subsystem: Glycerolipid metabolism